Organism: Lupinus albus
Source: MapMan bin assignment (PLAZA 5.0)

Component psRPS1 (3):
Lalb_Chr07g0181881, Lalb_Chr15g0089031, Lalb_Chr20g0120631

Component psRPS10 (1):
Lalb_Chr05g0211691

Component psRPS11 (2):
Lalb_Chr03g0039311, Lalb_Chr25g0283361

Component psRPS13 or mtRPS13 (2):
Lalb_Chr08g0241661, Lalb_Chr17g0339621

Component psRPS14 (1):
Lalb_Chr23g0270511

Component psRPS15 (4):
Lalb_Chr03g0030911, Lalb_Chr07g0191831, Lalb_Chr15g0080711, Lalb_Chr20g0108591

Component psRPS17 (1):
Lalb_Chr22g0351371

Component psRPS18 (5):
Lalb_Chr07g0192071, Lalb_Chr18g0049721, Lalb_Chr20g0115501, Lalb_Chr23g0274341, Lalb_Chr23g0274801

Component psRPS19 (1):
Lalb_Chr25g0283401

Component psRPS2 (2):
Lalb_Chr01g0008431, Lalb_Chr09g0335351

Component psRPS20 (1):
Lalb_Chr07g0182891

Component psRPS21 or mtRPS21 (2):
Lalb_Chr02g0157721 Lalb_Chr24g0403341

Component psPSRP2 (1):
Lalb_Chr25g0283261

Component psPSRP3 (1):
Lalb_Chr17g0335771

Component psPSRP4 (1):
Lalb_Chr07g0193491

Component psRPS3 (2):
Lalb_Chr17g0337521, Lalb_Chr23g0274261

Component psRPS4 (2):
Lalb_Chr07g0191491, Lalb_Chr15g0080691

Component psRPS5 (2):
Lalb_Chr09g0327691, Lalb_Chr16g0383871

Component psRPS6 (2):
Lalb_Chr09g0332211, Lalb_Chr14g0362701

Component psRPS7 (4):
Lalb_Chr03g0039261 Lalb_Chr24g0400841 Lalb_Chr07g0191641 Lalb_Chr07g0191601

Component psRPS8 (3):
Lalb_Chr03g0039321, Lalb_Chr23g0274241, Lalb_Chr25g0283371

Component psRPS9 (2):
Lalb_Chr22g0355371, Lalb_Chr24g0399081

MapMan bin: Protein biosynthesis > organelle machinery > plastidial ribosome > small ribosomal subunit proteome
Identifier: 17.7.2.2
Parent bin: Protein biosynthesis > organelle machinery > plastidial ribosome
Child terms with annotated genes: Protein biosynthesis > organelle machinery > plastidial ribosome > small ribosomal subunit proteome > component psRPS1 (3); Protein biosynthesis > organelle machinery > plastidial ribosome > small ribosomal subunit proteome > component psRPS10 (1); Protein biosynthesis > organelle machinery > plastidial ribosome > small ribosomal subunit proteome > component psRPS11 (2); Protein biosynthesis > organelle machinery > plastidial ribosome > small ribosomal subunit proteome > component psRPS13 or mtRPS13 (2); Protein biosynthesis > organelle machinery > plastidial ribosome > small ribosomal subunit proteome > component psRPS14 (1); Protein biosynthesis > organelle machinery > plastidial ribosome > small ribosomal subunit proteome > component psRPS15 (4); Protein biosynthesis > organelle machinery > plastidial ribosome > small ribosomal subunit proteome > component psRPS17 (1); Protein biosynthesis > organelle machinery > plastidial ribosome > small ribosomal subunit proteome > component psRPS18 (5); Protein biosynthesis > organelle machinery > plastidial ribosome > small ribosomal subunit proteome > component psRPS19 (1); Protein biosynthesis > organelle machinery > plastidial ribosome > small ribosomal subunit proteome > component psRPS2 (2); Protein biosynthesis > organelle machinery > plastidial ribosome > small ribosomal subunit proteome > component psRPS20 (1); Protein biosynthesis > organelle machinery > plastidial ribosome > small ribosomal subunit proteome > component psRPS21 or mtRPS21 (2); Protein biosynthesis > organelle machinery > plastidial ribosome > small ribosomal subunit proteome > component psPSRP2 (1); Protein biosynthesis > organelle machinery > plastidial ribosome > small ribosomal subunit proteome > component psPSRP3 (1); Protein biosynthesis > organelle machinery > plastidial ribosome > small ribosomal subunit proteome > component psPSRP4 (1); Protein biosynthesis > organelle machinery > plastidial ribosome > small ribosomal subunit proteome > component psRPS3 (2); Protein biosynthesis > organelle machinery > plastidial ribosome > small ribosomal subunit proteome > component psRPS4 (2); Protein biosynthesis > organelle machinery > plastidial ribosome > small ribosomal subunit proteome > component psRPS5 (2); Protein biosynthesis > organelle machinery > plastidial ribosome > small ribosomal subunit proteome > component psRPS6 (2); Protein biosynthesis > organelle machinery > plastidial ribosome > small ribosomal subunit proteome > component psRPS7 (4); Protein biosynthesis > organelle machinery > plastidial ribosome > small ribosomal subunit proteome > component psRPS8 (3); Protein biosynthesis > organelle machinery > plastidial ribosome > small ribosomal subunit proteome > component psRPS9 (2)
